One subsystem of AGORA2 Proteus vulgaris ATCC 49132, a genome-scale metabolic model of Proteus vulgaris ATCC 49132, version 2.01: 8 reactions and 8 genes.
Reactions are grouped by the subsystem they have in other AGORA2 strains.

reaction | equation | compartment | EC | gene rule | PMID
4-amino-5-hydroxymethyl-2-methylpyrimidine synthetase | 5-amino-1-(5-phospho-D-ribosyl)imidazole + H2O → 4-Amino-5-hydroxymethyl-2-methylpyrimidine + glycolaldehyde + 0.5 O2 + phosphate | cytoplasm | - | Proteus_vulgaris_ATCC_49132__.RAST.CDS.1034 | -
hydroxymethylpyrimidine kinase (ATP) | 4-Amino-5-hydroxymethyl-2-methylpyrimidine + ATP → 4-Amino-2-methyl-5-phosphomethylpyrimidine + ADP + H+ | cytoplasm | 2.7.1.49 | Proteus_vulgaris_ATCC_49132__.RAST.CDS.2208 | -
phosphomethylpyrimidine kinase | 4-Amino-2-methyl-5-phosphomethylpyrimidine + ATP → 2-Methyl-4-amino-5-hydroxymethylpyrimidine diphosphate + ADP | cytoplasm | 2.7.4.7 | Proteus_vulgaris_ATCC_49132__.RAST.CDS.2208 | -
thiamine-phosphate diphosphorylase | 2-Methyl-4-amino-5-hydroxymethylpyrimidine diphosphate + 4-Methyl-5-(2-phosphoethyl)-thiazole + H+ → Diphosphate + Thiamin monophosphate | cytoplasm | 2.5.1.3 | Proteus_vulgaris_ATCC_49132__.RAST.CDS.1033 | -
thiamine-phosphate kinase | ATP + Thiamin monophosphate → ADP + Thiamine diphosphate | cytoplasm | 2.7.4.16 | Proteus_vulgaris_ATCC_49132__.RAST.CDS.281 | -
4-amino-2-methyl-5-phosphomethylpyrimidine synthetase | 5-amino-1-(5-phospho-D-ribosyl)imidazole + H2O + NAD+ → 4-Amino-2-methyl-5-phosphomethylpyrimidine + 2 Formate + 3 H+ + NADH | cytoplasm | - | - | -
thiazole phosphate synthesis | ATP + L-cysteine + 1-deoxy-D-xylulose 5-phosphate + L-tyrosine → 4-Hydroxy-benzyl alcohol + 4-Methyl-5-(2-phosphoethyl)-thiazole + L-alanine + AMP + CO2 + H2O + H+ + Diphosphate | cytoplasm | - | Proteus_vulgaris_ATCC_49132__.RAST.CDS.1031 and Proteus_vulgaris_ATCC_49132__.RAST.CDS.1032 and unknown gene and Proteus_vulgaris_ATCC_49132__.RAST.CDS.1030 and unknown genes | -
thiamine kinase | ATP + Thiamin → ADP + H+ + Thiamin monophosphate | cytoplasm | 2.7.1.89 | Proteus_vulgaris_ATCC_49132__.RAST.CDS.2992 | -

Subsystem: Thiamine metabolism